Cholesterol metabolism in Eurystomus gularis

Class: Steroid metabolism. Proteins placed by automatic annotation (unreviewed entries).

Member: glucosylceramidase (EC 3.2.1.45); galactosylceramidase (EC 3.2.1.46). Genes: Gba_3 (EURGUL_R08745, A0A7L4DWL0)
  a beta-D-glucosyl-(1<->1')-N-acylsphing-4-enine + H2O = an N-acylsphing-4-enine + D-glucose [RHEA:13269]
  a beta-D-glucosyl-(1<->1')-N-acylsphing-4-enine + cholesterol = cholesteryl 3-beta-D-glucoside + an N-acylsphing-4-enine [RHEA:58264]
  a beta-D-galactosyl-(1<->1')-N-acylsphing-4-enine + H2O = D-galactose + an N-acylsphing-4-enine [RHEA:14297]
  cholesteryl 3-beta-D-glucoside + H2O = cholesterol + D-glucose [RHEA:11956]
  1-(beta-D-galactosyl)-N-dodecanoylsphing-4-enine + cholesterol = cholesteryl 3-beta-D-galactoside + N-dodecanoylsphing-4-enine [RHEA:70255]
  a beta-D-galactosyl-(1<->1')-N-acylsphing-4-enine + cholesterol = cholesteryl 3-beta-D-galactoside + an N-acylsphing-4-enine [RHEA:70235]
  beta-D-glucosyl-N-(9Z-octadecenoyl)-sphing-4E-enine + cholesterol = N-(9Z-octadecenoyl)-sphing-4-enine + cholesteryl 3-beta-D-glucoside [RHEA:58324]
  beta-D-glucosyl-N-octanoylsphing-4E-enine + cholesterol = N-octanoylsphing-4-enine + cholesteryl 3-beta-D-glucoside [RHEA:70303]
  beta-D-glucosyl-(1<->1')-N-(15Z-tetracosenoyl)-sphing-4-enine + cholesterol = N-(15Z-tetracosenoyl)-sphing-4-enine + cholesteryl 3-beta-D-glucoside [RHEA:70315]
  a beta-D-xylosyl-(1<->1')-N-acylsphing-4-enine + cholesterol = cholesteryl 3-beta-D-xyloside + an N-acylsphing-4-enine [RHEA:70239]
  beta-D-glucosyl-N-dodecanoylsphing-4-enine + cholesterol = N-dodecanoylsphing-4-enine + cholesteryl 3-beta-D-glucoside [RHEA:70307]
  beta-D-xylosyl-(1<->1')-N-(9Z-octadecenoyl)-sphing-4-enine + cholesterol = cholesteryl 3-beta-D-xyloside + N-(9Z-octadecenoyl)-sphing-4-enine [RHEA:70251]
  beta-D-glucosyl-(1<->1)-N-octadecanoylsphing-4-enine + cholesterol = cholesteryl 3-beta-D-glucoside + N-octadecanoylsphing-4-enine [RHEA:70311]
Member: galactosylceramidase (EC 3.2.1.46); glucosylceramidase (EC 3.2.1.45). Genes: Gba_1 (EURGUL_R08743, A0A7L4DWN9)
  a beta-D-galactosyl-(1<->1')-N-acylsphing-4-enine + H2O = D-galactose + an N-acylsphing-4-enine [RHEA:14297]
  cholesteryl 3-beta-D-glucoside + H2O = cholesterol + D-glucose [RHEA:11956]
  a beta-D-galactosyl-(1<->1')-N-acylsphing-4-enine + cholesterol = cholesteryl 3-beta-D-galactoside + an N-acylsphing-4-enine [RHEA:70235]
  1-(beta-D-galactosyl)-N-dodecanoylsphing-4-enine + cholesterol = cholesteryl 3-beta-D-galactoside + N-dodecanoylsphing-4-enine [RHEA:70255]
  beta-D-glucosyl-N-(9Z-octadecenoyl)-sphing-4E-enine + cholesterol = N-(9Z-octadecenoyl)-sphing-4-enine + cholesteryl 3-beta-D-glucoside [RHEA:58324]
  a beta-D-glucosyl-(1<->1')-N-acylsphing-4-enine + H2O = an N-acylsphing-4-enine + D-glucose [RHEA:13269]
  a beta-D-glucosyl-(1<->1')-N-acylsphing-4-enine + cholesterol = cholesteryl 3-beta-D-glucoside + an N-acylsphing-4-enine [RHEA:58264]
  beta-D-glucosyl-N-octanoylsphing-4E-enine + cholesterol = N-octanoylsphing-4-enine + cholesteryl 3-beta-D-glucoside [RHEA:70303]
  beta-D-glucosyl-(1<->1')-N-(15Z-tetracosenoyl)-sphing-4-enine + cholesterol = N-(15Z-tetracosenoyl)-sphing-4-enine + cholesteryl 3-beta-D-glucoside [RHEA:70315]
  a beta-D-xylosyl-(1<->1')-N-acylsphing-4-enine + cholesterol = cholesteryl 3-beta-D-xyloside + an N-acylsphing-4-enine [RHEA:70239]
  beta-D-xylosyl-(1<->1')-N-(9Z-octadecenoyl)-sphing-4-enine + cholesterol = cholesteryl 3-beta-D-xyloside + N-(9Z-octadecenoyl)-sphing-4-enine [RHEA:70251]
  beta-D-glucosyl-N-dodecanoylsphing-4-enine + cholesterol = N-dodecanoylsphing-4-enine + cholesteryl 3-beta-D-glucoside [RHEA:70307]
  beta-D-glucosyl-(1<->1)-N-octadecanoylsphing-4-enine + cholesterol = cholesteryl 3-beta-D-glucoside + N-octadecanoylsphing-4-enine [RHEA:70311]
Member: galactosylceramidase (EC 3.2.1.46); glucosylceramidase (EC 3.2.1.45). Genes: Gba_2 (EURGUL_R08744, A0A7L4DXM8)
  a beta-D-galactosyl-(1<->1')-N-acylsphing-4-enine + H2O = D-galactose + an N-acylsphing-4-enine [RHEA:14297]
  a beta-D-glucosyl-(1<->1')-N-acylsphing-4-enine + cholesterol = cholesteryl 3-beta-D-glucoside + an N-acylsphing-4-enine [RHEA:58264]
  a beta-D-galactosyl-(1<->1')-N-acylsphing-4-enine + cholesterol = cholesteryl 3-beta-D-galactoside + an N-acylsphing-4-enine [RHEA:70235]
  a beta-D-glucosyl-(1<->1')-N-acylsphing-4-enine + H2O = an N-acylsphing-4-enine + D-glucose [RHEA:13269]
  cholesteryl 3-beta-D-glucoside + H2O = cholesterol + D-glucose [RHEA:11956]
  beta-D-glucosyl-N-(9Z-octadecenoyl)-sphing-4E-enine + cholesterol = N-(9Z-octadecenoyl)-sphing-4-enine + cholesteryl 3-beta-D-glucoside [RHEA:58324]
  1-(beta-D-galactosyl)-N-dodecanoylsphing-4-enine + cholesterol = cholesteryl 3-beta-D-galactoside + N-dodecanoylsphing-4-enine [RHEA:70255]
  a beta-D-xylosyl-(1<->1')-N-acylsphing-4-enine + cholesterol = cholesteryl 3-beta-D-xyloside + an N-acylsphing-4-enine [RHEA:70239]
  beta-D-glucosyl-N-octanoylsphing-4E-enine + cholesterol = N-octanoylsphing-4-enine + cholesteryl 3-beta-D-glucoside [RHEA:70303]
  beta-D-glucosyl-(1<->1')-N-(15Z-tetracosenoyl)-sphing-4-enine + cholesterol = N-(15Z-tetracosenoyl)-sphing-4-enine + cholesteryl 3-beta-D-glucoside [RHEA:70315]
  beta-D-glucosyl-(1<->1)-N-octadecanoylsphing-4-enine + cholesterol = cholesteryl 3-beta-D-glucoside + N-octadecanoylsphing-4-enine [RHEA:70311]
  beta-D-glucosyl-N-dodecanoylsphing-4-enine + cholesterol = N-dodecanoylsphing-4-enine + cholesteryl 3-beta-D-glucoside [RHEA:70307]
  beta-D-xylosyl-(1<->1')-N-(9Z-octadecenoyl)-sphing-4-enine + cholesterol = cholesteryl 3-beta-D-xyloside + N-(9Z-octadecenoyl)-sphing-4-enine [RHEA:70251]
Member: adrenodoxin-NADP(+) reductase (EC 1.18.1.6). Genes: Fdxr (EURGUL_R11600, A0A7L4DCY4)
  2 reduced [adrenodoxin] + NADP(+) + H(+) = 2 oxidized [adrenodoxin] + NADPH [RHEA:42312]
Member: glucosylceramidase (EC 3.2.1.45); galactosylceramidase (EC 3.2.1.46). Genes: Gba_0 (EURGUL_R08739, A0A7L4DUW1)
  a beta-D-glucosyl-(1<->1')-N-acylsphing-4-enine + cholesterol = cholesteryl 3-beta-D-glucoside + an N-acylsphing-4-enine [RHEA:58264]
  a beta-D-galactosyl-(1<->1')-N-acylsphing-4-enine + cholesterol = cholesteryl 3-beta-D-galactoside + an N-acylsphing-4-enine [RHEA:70235]
  beta-D-glucosyl-N-(9Z-octadecenoyl)-sphing-4E-enine + cholesterol = N-(9Z-octadecenoyl)-sphing-4-enine + cholesteryl 3-beta-D-glucoside [RHEA:58324]
  1-(beta-D-galactosyl)-N-dodecanoylsphing-4-enine + cholesterol = cholesteryl 3-beta-D-galactoside + N-dodecanoylsphing-4-enine [RHEA:70255]
  cholesteryl 3-beta-D-glucoside + H2O = cholesterol + D-glucose [RHEA:11956]
  a beta-D-glucosyl-(1<->1')-N-acylsphing-4-enine + H2O = an N-acylsphing-4-enine + D-glucose [RHEA:13269]
  a beta-D-galactosyl-(1<->1')-N-acylsphing-4-enine + H2O = D-galactose + an N-acylsphing-4-enine [RHEA:14297]
  beta-D-xylosyl-(1<->1')-N-(9Z-octadecenoyl)-sphing-4-enine + cholesterol = cholesteryl 3-beta-D-xyloside + N-(9Z-octadecenoyl)-sphing-4-enine [RHEA:70251]
  beta-D-glucosyl-N-dodecanoylsphing-4-enine + cholesterol = N-dodecanoylsphing-4-enine + cholesteryl 3-beta-D-glucoside [RHEA:70307]
  beta-D-glucosyl-(1<->1)-N-octadecanoylsphing-4-enine + cholesterol = cholesteryl 3-beta-D-glucoside + N-octadecanoylsphing-4-enine [RHEA:70311]
  a beta-D-xylosyl-(1<->1')-N-acylsphing-4-enine + cholesterol = cholesteryl 3-beta-D-xyloside + an N-acylsphing-4-enine [RHEA:70239]
  beta-D-glucosyl-N-octanoylsphing-4E-enine + cholesterol = N-octanoylsphing-4-enine + cholesteryl 3-beta-D-glucoside [RHEA:70303]
  beta-D-glucosyl-(1<->1')-N-(15Z-tetracosenoyl)-sphing-4-enine + cholesterol = N-(15Z-tetracosenoyl)-sphing-4-enine + cholesteryl 3-beta-D-glucoside [RHEA:70315]
Other members. Genes: Star_0 (EURGUL_R10293, A0A7L4DE28), Star_1 (EURGUL_R02881, A0A7L4DSA4)
